IMP biosynthesis via de novo pathway in Propionibacterium australiense

Class: Purine metabolism. Proteins placed by automatic annotation (unreviewed entries).

Sub-pathway: IMP from 5-formamido-1-(5-phospho-D-ribosyl)imidazole-4-carboxamide
Step 1 of 1: IMP cyclohydrolase (EC 3.5.4.10); phosphoribosylaminoimidazolecarboxamide formyltransferase (EC 2.1.2.3). Genes: purH (PROPAUS_0680, A0A383S4I8)
  IMP + H2O = 5-formamido-1-(5-phospho-D-ribosyl)imidazole-4-carboxamide [RHEA:18445]
  (6R)-10-formyltetrahydrofolate + 5-amino-1-(5-phospho-beta-D-ribosyl)imidazole-4-carboxamide = 5-formamido-1-(5-phospho-D-ribosyl)imidazole-4-carboxamide + (6S)-5,6,7,8-tetrahydrofolate [RHEA:22192]

Sub-pathway: N(1)-(5-phospho-D-ribosyl)glycinamide from 5-phospho-alpha-D-ribose 1-diphosphate
Step 1 of 2: amidophosphoribosyltransferase (EC 2.4.2.14). Genes: purF (PROPAUS_0410, A0A383S586)
  5-phospho-beta-D-ribosylamine + L-glutamate + diphosphate = 5-phospho-alpha-D-ribose 1-diphosphate + L-glutamine + H2O [RHEA:14905]
Step 2 of 2: phosphoribosylamine--glycine ligase (EC 6.3.4.13). Genes: purD (PROPAUS_1363, A0A383S7Q2)
  5-phospho-beta-D-ribosylamine + glycine + ATP = N(1)-(5-phospho-beta-D-ribosyl)glycinamide + ADP + phosphate + H(+) [RHEA:17453]

Sub-pathway: N(2)-formyl-N(1)-(5-phospho-D-ribosyl)glycinamide from N(1)-(5-phospho-D-ribosyl)glycinamide (10-formyl THF route)
Step 1 of 1: phosphoribosylglycinamide formyltransferase 1 (EC 2.1.2.2). Genes: purN (PROPAUS_0679, A0A383S5D5)
  N(1)-(5-phospho-beta-D-ribosyl)glycinamide + (6R)-10-formyltetrahydrofolate = N(2)-formyl-N(1)-(5-phospho-beta-D-ribosyl)glycinamide + (6S)-5,6,7,8-tetrahydrofolate + H(+) [RHEA:15053]

Sub-pathway: 5-amino-1-(5-phospho-D-ribosyl)imidazole from N(2)-formyl-N(1)-(5-phospho-D-ribosyl)glycinamide
Step 1 of 2: phosphoribosylformylglycinamidine synthase (EC 6.3.5.3). Genes: purL (PROPAUS_0400, A0A383S562), purS (PROPAUS_1379, A0A383S647)
  N(2)-formyl-N(1)-(5-phospho-beta-D-ribosyl)glycinamide + L-glutamine + ATP + H2O = 2-formamido-N(1)-(5-O-phospho-beta-D-ribosyl)acetamidine + L-glutamate + ADP + phosphate + H(+) [RHEA:17129]
Step 1 of 2: phosphoribosylformylglycinamidine synthase (EC 6.3.5.3); glutaminase (EC 3.5.1.2). Genes: purQ (PROPAUS_1380, A0A383S6W9)
  N(2)-formyl-N(1)-(5-phospho-beta-D-ribosyl)glycinamide + L-glutamine + ATP + H2O = 2-formamido-N(1)-(5-O-phospho-beta-D-ribosyl)acetamidine + L-glutamate + ADP + phosphate + H(+) [RHEA:17129]
  L-glutamine + H2O = L-glutamate + NH4(+) [RHEA:15889]
Step 2 of 2: phosphoribosylformylglycinamidine cyclo-ligase (EC 6.3.3.1). Genes: purM (PROPAUS_0411, A0A383S3F6)
  2-formamido-N(1)-(5-O-phospho-beta-D-ribosyl)acetamidine + ATP = 5-amino-1-(5-phospho-beta-D-ribosyl)imidazole + ADP + phosphate + H(+) [RHEA:23032]

Sub-pathway: 5-amino-1-(5-phospho-D-ribosyl)imidazole-4-carboxylate from 5-amino-1-(5-phospho-D-ribosyl)imidazole (N5-CAIR route)
Step 1 of 2: 5-(carboxyamino)imidazole ribonucleotide synthase (EC 6.3.4.18). Genes: purK (PROPAUS_0716, A0A383S4F8)
  5-amino-1-(5-phospho-beta-D-ribosyl)imidazole + hydrogencarbonate + ATP = 5-carboxyamino-1-(5-phospho-D-ribosyl)imidazole + ADP + phosphate + 2 H(+) [RHEA:19317]
Step 2 of 2: 5-(carboxyamino)imidazole ribonucleotide mutase (EC 5.4.99.18). Genes: purE (PROPAUS_0717, A0A383S458)
  5-carboxyamino-1-(5-phospho-D-ribosyl)imidazole + H(+) = 5-amino-1-(5-phospho-D-ribosyl)imidazole-4-carboxylate [RHEA:13193]

Sub-pathway: 5-amino-1-(5-phospho-D-ribosyl)imidazole-4-carboxamide from 5-amino-1-(5-phospho-D-ribosyl)imidazole-4-carboxylate
Step 1 of 2: phosphoribosylaminoimidazolesuccinocarboxamide synthase (EC 6.3.2.6). Genes: purC (PROPAUS_1378, A0A383S7V2)
  5-amino-1-(5-phospho-D-ribosyl)imidazole-4-carboxylate + L-aspartate + ATP = (2S)-2-[5-amino-1-(5-phospho-beta-D-ribosyl)imidazole-4-carboxamido]succinate + ADP + phosphate + 2 H(+) [RHEA:22628]
Step 2 of 2: adenylosuccinate lyase (EC 4.3.2.2). Genes: PROPAUS_1364 (A0A383S618)
  (2S)-2-[5-amino-1-(5-phospho-beta-D-ribosyl)imidazole-4-carboxamido]succinate = 5-amino-1-(5-phospho-beta-D-ribosyl)imidazole-4-carboxamide + fumarate [RHEA:23920]
  N(6)-(1,2-dicarboxyethyl)-AMP = fumarate + AMP [RHEA:16853]
